Phosphatidylethanolamine biosynthesis in Paenibacillus pinisoli

Class: Phospholipid metabolism. Proteins placed by automatic annotation (unreviewed entries).

Sub-pathway: phosphatidylethanolamine from CDP-diacylglycerol
Step 2 of 2: phosphatidylserine decarboxylase (EC 4.1.1.65). Genes: psd (D3P09_05935, A0A3A6PKB3)
  a 1,2-diacyl-sn-glycero-3-phospho-L-serine + H(+) = a 1,2-diacyl-sn-glycero-3-phosphoethanolamine + CO2 [RHEA:20828]
